Organism: Oryza brachyantha
Source: MapMan bin assignment (PLAZA 5.0)

Genes assigned to this bin (1):
- LOC102713661 (protein PROTON GRADIENT REGULATION 5, chloroplastic)

MapMan bin: Photosynthesis > photophosphorylation > cyclic electron flow > PGR5-PGRL1 complex > component PGR5
Identifier: 1.1.6.1.1
Parent bin: Photosynthesis > photophosphorylation > cyclic electron flow > PGR5-PGRL1 complex
